A KEGG organism pathway
Organism: Xanthomonas cannabis DAR41331
Genes are placed on KEGG's reference pathway by orthology. The organism may not use every step.
Only part of this genome's gene assignments is listed here.

## Reaction sequence 1 (genes listed for only part of it)
1) Oxaloacetate + Propanoyl-CoA <=> 2-Methylcitrate. 2-Methylcitrate + CoA <=> Propanoyl-CoA + Oxaloacetate + H2O (R00931, EC 2.3.3.5). Catalysed by 2-methylcitrate synthase: prpC (RZV17_05675).
2) 2-Methylcitrate => 2-Methyl-trans-aconitate. 2-Methylcitrate <=> 2-Methyl-trans-aconitate + H2O (R11263, EC 4.2.1.117). Catalysed by 2-methylcitrate dehydratase (2-methyl-trans-aconitate forming): acnD (RZV17_05685).
3) 2-Methyl-trans-aconitate <=> (Z)-But-2-ene-1,2,3-tricarboxylate (R11264, EC 5.3.3.-). Catalysed by 2-methylaconitate isomerase: prpF (RZV17_05690).
4) (Z)-But-2-ene-1,2,3-tricarboxylate <=> (2S,3R)-3-Hydroxybutane-1,2,3-tricarboxylate. (2S,3R)-3-Hydroxybutane-1,2,3-tricarboxylate <=> (Z)-But-2-ene-1,2,3-tricarboxylate + H2O (R04425, EC 4.2.1.99). Catalysed by aconitate hydratase 2 / 2-methylisocitrate dehydratase: acnB (RZV17_09475).
5) (2S,3R)-3-Hydroxybutane-1,2,3-tricarboxylate <=> Succinate. (2S,3R)-3-Hydroxybutane-1,2,3-tricarboxylate <=> Pyruvate + Succinate (R00409, EC 4.1.3.30). Catalysed by isocitrate/methylisocitrate lyase: aceA (RZV17_01340); methylisocitrate lyase: prpB (RZV17_05670).
6) Succinate => Fumarate. Reaction R02164.
7) Fumarate => (S)-Malate. Reaction R01082.
8) (S)-Malate => Oxaloacetate. Reaction R00342 or R00361.

## Further reactions
  Propanoyl-CoA <=> Propionyladenylate. Propionyladenylate + CoA <=> AMP + Propanoyl-CoA (R00926, EC 6.2.1.1). Catalysed by acetyl-CoA synthetase: acs (RZV17_19280).
  Propionyladenylate <=> Propanoate. ATP + Propanoate <=> Diphosphate + Propionyladenylate (R01354, EC 6.2.1.1). Catalysed by acetyl-CoA synthetase: acs.
  Thiamin diphosphate + 2-Oxobutanoate => 2-(alpha-Hydroxypropyl)thiamine diphosphate. 2-Oxobutanoate + Thiamin diphosphate <=> 2-(alpha-Hydroxypropyl)thiamine diphosphate + CO2 (R10996, EC 1.2.4.4). Catalysed by 2-oxoisovalerate dehydrogenase E1 component subunit alpha: pdhA (RZV17_02265).
  2-(alpha-Hydroxypropyl)thiamine diphosphate + Enzyme N6-(lipoyl)lysine <=> Enzyme N6-(S-propyldihydrolipoyl)lysine + Thiamin diphosphate (R10997, EC 1.2.4.4). Catalysed by 2-oxoisovalerate dehydrogenase E1 component subunit alpha: pdhA.
  Enzyme N6-(dihydrolipoyl)lysine => Enzyme N6-(lipoyl)lysine. Enzyme N6-(dihydrolipoyl)lysine + NAD+ <=> Enzyme N6-(lipoyl)lysine + NADH + H+ (R07618, EC 1.8.1.4). Catalysed by dihydrolipoyl dehydrogenase: lpdA (RZV17_07725), lpdA (RZV17_17035).
  Acetyl-CoA => Malonyl-CoA. ATP + Acetyl-CoA + HCO3- <=> ADP + Orthophosphate + Malonyl-CoA (R00742, EC 6.4.1.2). Catalysed by acetyl-CoA carboxylase, biotin carboxylase subunit: accC (RZV17_02660); acetyl-CoA carboxylase carboxyl transferase subunit beta: accD (RZV17_13025).
  Succinate <=> Succinyl-CoA. ATP + Succinate + CoA <=> ADP + Orthophosphate + Succinyl-CoA (R00405, EC 6.2.1.5). Catalysed by succinyl-CoA synthetase alpha subunit: sucD (RZV17_15330); succinyl-CoA synthetase beta subunit: sucC (RZV17_15335).

The pathway described above: Propanoate metabolism - Xanthomonas cannabis DAR41331
KEGG pathway xcd00640
Class: Metabolism > Carbohydrate metabolism

## Modules complete in this genome
  Methylcitrate cycle (M00982)
